CMP-3-deoxy-D-manno-octulosonate biosynthesis in Methylobacterium durans

Class: Nucleotide-sugar biosynthesis. Proteins placed by automatic annotation (unreviewed entries).

Sub-pathway: CMP-3-deoxy-D-manno-octulosonate from 3-deoxy-D-manno-octulosonate and CTP
Step 1 of 1: 3-deoxy-manno-octulosonate cytidylyltransferase (EC 2.7.7.38). Genes: kdsB (DK389_15985, A0A2U8W6M6)
  3-deoxy-alpha-D-manno-oct-2-ulosonate + CTP = CMP-3-deoxy-beta-D-manno-octulosonate + diphosphate [RHEA:23448]
